Redox Metabolism in Actinotalea ferrariae CF5 4
Subsystem of EMBL GEMs Actinotalea ferrariae CF5 4, a genome-scale metabolic model of Actinotalea ferrariae CF5 4. It holds 3 reactions and 4 genes.
The model file names no subsystems; reactions are grouped by the subsystem or pathway that their identifiers have in BiGG, VMH, KEGG or MetaCyc, so a group may be only a fragment of its pathway.

- Formaldehyde + H2O + Nicotinamide adenine dinucleotide => Formate + 2 H+ + Nicotinamide adenine dinucleotide - reduced in the cytosol. Aldehyde dehydrogenase  formaldehyde  NAD (EC 1.2.1.46), encoded by WP_034225003.1 or WP_034225316.1 or WP_034227273.1.
- Mycothiol (reduced) + Bimane => 2 H+ + Bimane conjugated mycothiol (mtb) in the cytosol. BMNMSHS, no gene assigned.
- ATP + L-Cysteine + 1D-myo-inositol 2-deoxy-D-glucopyranoside => AMP + 2 H+ + Diphosphate + Cys-1D-myo-inositol 2-deoxy-D-glucopyranoside in the cytosol. Cys-1D-myo-inositol 2-deoxy-D-glucopyranoside synthase, encoded by WP_034222793.1.

Genes: WP_034225003.1, WP_034225316.1, WP_034227273.1, WP_034222793.1